Proline biosynthesis in Gynuella sunshinyii YC6258

Genome GCF_000940805.1 (Gammaproteobacteria); 4 of 4 orthologous groups present.

- ProB, Glutamate 5-kinase (COG0263; EC 2.7.2.11): YC6258_RS19700 (WP_044618435.1, 374 aa)
- ProA, Gamma-glutamyl phosphate reductase (COG0014; EC 1.2.1.41): YC6258_RS10705 (WP_044616983.1, 417 aa)
- ProC, Pyrroline-5-carboxylate reductase (COG0345; EC 1.5.1.2): YC6258_RS03785 (WP_044615867.1, 276 aa), YC6258_RS25885 (WP_044619436.1, 279 aa)
- OCDMu, Ornithine cyclodeaminase (COG2423; EC 4.3.1.12): YC6258_RS07610 (WP_044616474.1, 379 aa)
